Organism: Tanticharoenia sakaeratensis NBRC 103193. Proteins placed by automatic annotation (unreviewed entries).

Sub-pathway: glycine from L-serine
Step 1 of 1: glycine hydroxymethyltransferase (EC 2.1.2.1). Genes: glyA (Tasa_009_171, A0A0D6MIR6)
  (6R)-5,10-methylene-5,6,7,8-tetrahydrofolate + glycine + H2O = (6S)-5,6,7,8-tetrahydrofolate + L-serine [RHEA:15481]

Pathway: glycine biosynthesis (amino-acid biosynthesis) in Tanticharoenia sakaeratensis NBRC 103193.
